Organism: Acinetobacter stercoris. Proteins placed by automatic annotation (unreviewed entries).

Sub-pathway: dimethylallyl diphosphate from (2E)-4-hydroxy-3-methylbutenyl diphosphate
Step 1 of 1: 4-hydroxy-3-methylbut-2-enyl diphosphate reductase (EC 1.17.7.4). Genes: ispH (KPC_0846, A0A2U3MW58)
  isopentenyl diphosphate + 2 oxidized [2Fe-2S]-[ferredoxin] + H2O = (2E)-4-hydroxy-3-methylbut-2-enyl diphosphate + 2 reduced [2Fe-2S]-[ferredoxin] + 2 H(+) [RHEA:24488]
  dimethylallyl diphosphate + 2 oxidized [2Fe-2S]-[ferredoxin] + H2O = (2E)-4-hydroxy-3-methylbut-2-enyl diphosphate + 2 reduced [2Fe-2S]-[ferredoxin] + 2 H(+) [RHEA:24825]

Pathway: dimethylallyl diphosphate biosynthesis (isoprenoid biosynthesis) in Acinetobacter stercoris.
